# Protein biosynthesis > organelle machinery > translation initiation

Organism: Arabidopsis thaliana
Source: MapMan bin assignment (MapMan store resource 532)

Protein biosynthesis > organelle machinery > translation initiation > methionyl-tRNA formyltransferase (1):
- pde194 (formyltransferase)

Protein biosynthesis > organelle machinery > translation initiation > initiation factor (IF-1) (1):
AT4G11175

Protein biosynthesis > organelle machinery > translation initiation > initiation factor (IF-2) (2):
AT4G11160, FUG1

Protein biosynthesis > organelle machinery > translation initiation > initiation factor (IF-3) (3):
AT2G24060, AT1G34360, AT4G30690

Identifier: 17.6.3
Parent bin: Protein biosynthesis > organelle machinery
Child terms with annotated genes: Protein biosynthesis > organelle machinery > translation initiation > methionyl-tRNA formyltransferase (1); Protein biosynthesis > organelle machinery > translation initiation > initiation factor (IF-1) (1); Protein biosynthesis > organelle machinery > translation initiation > initiation factor (IF-2) (2); Protein biosynthesis > organelle machinery > translation initiation > initiation factor (IF-3) (3)
